Organism: Homo sapiens
Source: HumanCyc (gene list; steps from MetaCyc)
The source copy stores no step order; order and directions below are inferred from shared metabolites.

Reactions in order:
1. a [glycerolipid]-(4Z,7Z,10Z,13Z,16Z,19Z)-docosahexaenoate + H2O => (4Z,7Z,10Z,13Z,16Z,19Z)-docosahexaenoate + a glycerolipid + H+ (EC 3.1.1.4)
2. oxygen + docosahexaenoate => 17S-H(p)docosahexaenoate (EC 1.13.11)
   enzyme: 17S-H(p)DHA synthase, encoded by ALOX15; located in plasma membrane; evidence: experimental, PMID 12590139. Note: Mammalian lipoxygenases oxidize fatty acids esterified to cellular membranes. Specifically, they catalyze the insertion of molecular oxygen into arachidonate at carbons 5,12 or 15 and have been designated arachidonate 5-lipoxygenase, arachidonate 12-lipoxygenase and arachidonate 15-lipoxygenase respectively. These enzymes also catalyze the formation of epoxide intermediates which make di- and tri-hydroxy acids such as leukotrienes and lipoxins. Human arachidonate15-lipoxygenase was first purified to homogeneity from eosinophils [PMID 3356688]. Arachidonate 15-lipoxygenase activity is found in many cell types. The biological functions of its metabolites include bronchoconstriction, airways mucus release, leukocyte chemotaxis and inhibition of NK cell activity [PMID 1662607]. It is involved in the modification of LDLs and may contribute to the development of atherosclerosis. It is induced in monocytes by IL-4 and IL-13 [PMID 9224951][PMID 9700053]. The primary structure of the enzyme has 61% sequence homology with human arachidonate 5-lipoxygenase. Both share a cluster of 5 histidine residues which can serve as ligands for enzymatically active iron [PMID 3202857]. Two isoforms of the enzyme arising from posttranslational modification, have been purified from human leukocytes [PMID 1662607].
3. 17S-hydroperoxydocosahexaenoate => (16S,17S)-epoxy-protectin + H2O (EC 1.13.11.33)
4. (16S,17S)-epoxy-protectin + H2O => protectin D1
5. 17S-hydroperoxydocosahexaenoate + dioxygen => (10S,17S)-diHpDHA (EC 1.13.11.33)
   follows step 2
6. (10S,17S)-diHpDHA + 4 glutathione => protectin DX + 2 glutathione disulfide + 2 H2O (EC 1.11.1.12)

Genes (3): ALOX15, ALOX12, GPX4

The pathway described above is: protectin biosynthesis

Identifier: PWY-8357
Pathway class: Specialized Pro-resolving Mediators Biosynthesis
Expected taxonomic range: Vertebrata
